Path2Models BMID000000142380: Alanine, aspartate and glutamate metabolism
Organism: uncultured Sulfuricurvum sp. RIFRC-1
23 reactions and 18 genes.
The model assigns no subsystems; reactions are grouped by the KEGG pathway of their KEGG reaction, so a group may be only a fragment of its pathway. Arrows are two-way because the pipeline did not curate directions.

1. 5-phosphoribosylamine:diphosphate phospho-alpha-D-ribosyltransferase (glutamate-amidating) (MNXR55597_i), EC 2.4.2.14
   H2O + L-glutamine zwitterion + 5-phosphoribosyl diphosphate <-> diphosphate(3-) + 5-phosphonato-D-ribosylaminium(1-) + L-glutamate  (intracellular)
   Genes: B649_00940
   KEGG R01072

2. hydrogen-carbonate:L-glutamine amido-ligase (ADP-forming, carbamate-phosphorylating) (MNXR33037_i), EC 6.3.5.5
   H2O + 2 ATP + L-glutamine zwitterion + bicarbonate <-> 2 H(+) + carbamoyl phosphate(2-) + 2 ADP + L-glutamate + phosphate  (intracellular)
   Genes: B649_03510 or B649_11135
   KEGG R00575

3. carbamoyl-phosphate:L-aspartate carbamoyltransferase (MNXR856_i), EC 2.1.3.2
   H(+) + N-carbamoyl-L-aspartate(2-) + phosphate <-> carbamoyl phosphate(2-) + L-aspartate(1-)  (intracellular)
   Genes: B649_09240
   KEGG R01397

4. IMP:L-aspartate ligase (GDP-forming) (MNXR54990_i), EC 6.3.4.4
   H(+) + IMP(2-) + L-aspartate(1-) + GTP <-> 2 H(+) + GDP(2-) + N(6)-(1,2-dicarboxylatoethyl)-AMP(4-) + phosphate  (intracellular)
   Genes: B649_11155
   KEGG R01135

5. N6-(1,2-dicarboxyethyl)AMP AMP-lyase (fumarate-forming) (MNXR514_i), EC 4.3.2.2
   AMP + fumarate(2-) <-> N(6)-(1,2-dicarboxylatoethyl)-AMP(4-)  (intracellular)
   Genes: B649_11785
   KEGG R01083

6. L-aspartate:L-glutamine amido-ligase (AMP-forming) (MNXR33036_i), EC 6.3.5.4
   H2O + ATP + L-glutamine zwitterion + L-aspartate(1-) <-> H(+) + diphosphate(3-) + AMP + L-asparagine zwitterion + L-glutamate  (intracellular)
   Genes: B649_11255 or B649_10125 or B649_04705 or B649_04710
   KEGG R00578

7. L-Asparagine amidohydrolase (MNXR842_i), EC 3.5.1.1, 3.5.1.38, 3.5.5.4
   NH4(+) + L-aspartate(1-) <-> L-asparagine zwitterion + H2O  (intracellular)
   Genes: B649_10125 or B649_11255
   KEGG R00485

8. L-aspartate:ammonia ligase (AMP-forming) (MNXR844_i), EC 6.3.1.1, 6.3.5.4
   H(+) + diphosphate(3-) + AMP + L-asparagine zwitterion <-> NH4(+) + ATP + L-aspartate(1-)  (intracellular)
   Genes: B649_10125 or B649_11255
   KEGG R00483

9. L-Aspartic acid:oxygen oxidoreductase (deaminating) (MNXR863_i), EC 1.4.3.15, 1.4.3.16, 1.4.3.2
   H2O + dioxygen + L-aspartate(1-) <-> NH4(+) + hydrogen peroxide + oxaloacetate  (intracellular)
   Genes: B649_01465
   KEGG R00357

10. L-Alanine:NAD+ oxidoreductase (deaminating) (MNXR621_i), EC 1.4.1.1
   H2O + L-alanine zwitterion + NAD(+) <-> H(+) + NADH(2-) + NH4(+) + pyruvate  (intracellular)
   Genes: B649_06895
   KEGG R00396

11. L-glutamate:NAD+ oxidoreductase (transaminating) (MNXR31608_i), EC 1.4.1.14
   H(+) + NADH(2-) + 2-oxoglutarate + L-glutamine zwitterion <-> NAD(+) + 2 L-glutamate  (intracellular)
   Genes: B649_04705 or B649_04710 or B649_04820 or B649_05330 or B649_11255
   KEGG R00093

12. L-Aspartate:2-oxoglutarate aminotransferase (MNXR32641_i), EC 2.6.1.1
   oxaloacetate + L-glutamate <-> 2-oxoglutarate + L-aspartate(1-)  (intracellular)
   Genes: B649_05330
   KEGG R00355

13. L-Glutamate:NADP+ oxidoreductase (transaminating) (MNXR31609_i), EC 1.4.1.13
   H(+) + 2-oxoglutarate + L-glutamine zwitterion + NADPH <-> NADP(+) + 2 L-glutamate  (intracellular)
   Genes: B649_04705 or B649_04710 or B649_04820 or B649_05330 or B649_11255
   KEGG R00114

14. L-Glutamate:NADP+ oxidoreductase (deaminating) (MNXR33333_i), EC 1.4.1.13, 1.4.1.2, 1.4.1.3, 1.4.1.4
   H2O + NADP(+) + L-glutamate <-> H(+) + NH4(+) + 2-oxoglutarate + NADPH  (intracellular)
   Genes: B649_04820 or B649_04705 or B649_04710 or B649_05330
   KEGG R00248

15. L-glutamate:NAD+ oxidoreductase (deaminating) (MNXR32818_i), EC 1.4.1.2, 1.4.1.3, 1.4.1.4
   H2O + NAD(+) + L-glutamate <-> H(+) + NADH(2-) + NH4(+) + 2-oxoglutarate  (intracellular)
   Genes: B649_04820 or B649_04705 or B649_04710 or B649_05330
   KEGG R00243

16. L-Alanine:2-oxoglutarate aminotransferase (MNXR32635_i), EC 2.6.1.2
   pyruvate + L-glutamate <-> 2-oxoglutarate + L-alanine zwitterion  (intracellular)
   Genes: B649_06895 or B649_05330
   KEGG R00258

17. L-Alanine:glyoxylate aminotransferase (MNXR574_i), EC 2.6.1.44
   pyruvate + glycine <-> L-alanine zwitterion + glyoxylate  (intracellular)
   Genes: B649_06895
   KEGG R00369

18. L-alanine:oxaloacetate aminotransferase (MNXR14595_i), EC 2.6.1.12
   pyruvate + L-aspartate(1-) <-> L-alanine zwitterion + oxaloacetate  (intracellular)
   Genes: B649_06895
   KEGG R00400

19. L-Glutamate:ammonia ligase (ADP-forming) (MNXR32767_i), EC 6.3.1.2
   H(+) + L-glutamine zwitterion + ADP + phosphate <-> NH4(+) + ATP + L-glutamate  (intracellular)
   Genes: B649_10365
   KEGG R00253

20. L-glutamine:D-fructose-6-phosphate isomerase (deaminating) (MNXR37162_i), EC 2.6.1.16
   L-glutamine zwitterion + beta-D-fructofuranose 6-phosphate(2-) <-> 2-ammonio-2-deoxy-D-glucopyranose 6-phosphate(1-) + L-glutamate  (intracellular)
   Genes: B649_03275
   KEGG R00768

21. L-Glutamine amidohydrolase (MNXR32746_i), EC 1.4.1.13, 1.4.7.1, 3.5.1.2, 3.5.1.38, 4.3.3.6, 6.3.5.4, 6.3.5.5
   H2O + L-glutamine zwitterion <-> NH4(+) + L-glutamate  (intracellular)
   Genes: B649_10365
   KEGG R00256

22. L-Citrulline:L-aspartate ligase (AMP-forming) (MNXR783_i), EC 6.3.4.5
   H(+) + diphosphate(3-) + AMP + (N(omega)-L-arginino)succinate(1-) <-> L-citrulline zwitterion + ATP + L-aspartate(1-)  (intracellular)
   Genes: B649_08690
   KEGG R01954

23. 2-(Nomega-L-arginino)succinate arginine-lyase (fumarate-forming) (MNXR782_i), EC 4.3.2.1
   L-argininium(1+) + fumarate(2-) <-> (N(omega)-L-arginino)succinate(1-)  (intracellular)
   Genes: B649_07705
   KEGG R01086

Genes: B649_00940, B649_11785, B649_11155, B649_03510, B649_11135, B649_09240, B649_11255, B649_10125, B649_04705, B649_04710, B649_01465, B649_05330, B649_08690, B649_07705, B649_06895, B649_04820, B649_10365, B649_03275